Organism: Morus notabilis
Source: PlantRegMap
Method: promoter scan with the factor's binding motif, no further support

Genes with the motif in their promoter (948):
CDPK-related E3 L484_000005 L484_000016 L484_000021 L484_000030 L484_000053 L484_000067 L484_000077 L484_000096 L484_000103 L484_000109 L484_000129 L484_000137 L484_000140 L484_000144 L484_000150 L484_000182 L484_000217 L484_000260 L484_000296 L484_000311 L484_000348 L484_000406 L484_000420
L484_000439 L484_000440 L484_000441 L484_000487 L484_000538 L484_000544 L484_000546 L484_000554 L484_000558 L484_000597 L484_000611 L484_000613 L484_000617 L484_000642 L484_000653 L484_000672 L484_000714 L484_000716 L484_000717 L484_000718 L484_000719 L484_000720 L484_000721 L484_000722 L484_000723
L484_000779 L484_000783 L484_000808 L484_000814 L484_000831 L484_000842 L484_000905 L484_000963 L484_000992 L484_001007 L484_001008 L484_001011 L484_001012 L484_001137 L484_001138 L484_001139 L484_001152 L484_001178 L484_001182 L484_001183 L484_001210 L484_001244 L484_001295 L484_001307 L484_001363
L484_001367 L484_001421 L484_001499 L484_001500 L484_001501 L484_001502 L484_001503 L484_001504 L484_001505 L484_001506 L484_001507 L484_001508 L484_001509 L484_001510 L484_001511 L484_001560 L484_001582 L484_001592 L484_001611 L484_001612 L484_001613 L484_001614 L484_001615 L484_001616 L484_001620
L484_001621 L484_001622 L484_001623 L484_001669 L484_001698 L484_001713 L484_001810 L484_001823 L484_001908 L484_001927 L484_001928 L484_001945 L484_002029 L484_002065 L484_002119 L484_002197 L484_002229 L484_002277 L484_002290 L484_002293 L484_002345 L484_002349 L484_002379 L484_002400 L484_002454
L484_002549 L484_002552 L484_002559 L484_002580 L484_002636 L484_002649 L484_002685 L484_002710 L484_002759 L484_002774 L484_002783 L484_002797 L484_002854 L484_002858 L484_002866 L484_002893 L484_002963 L484_002964 L484_002965 L484_002966 L484_002967 L484_002968 L484_002969 L484_002970 L484_002971
L484_002972 L484_002973 L484_002978 L484_002985 L484_002999 L484_003071 L484_003078 L484_003084 L484_003102 L484_003104 L484_003105 L484_003106 L484_003107 L484_003108 L484_003109 L484_003110 L484_003111 L484_003129 L484_003161 L484_003177 L484_003232 L484_003246 L484_003255 L484_003268 L484_003383
L484_003394 L484_003453 L484_003525 L484_003618 L484_003635 L484_003639 L484_003675 L484_003708 L484_003734 L484_003755 L484_003772 L484_003862 L484_003869 L484_003910 L484_003917 L484_003938 L484_003946 L484_003961 L484_004066 L484_004154 L484_004216 L484_004226 L484_004253 L484_004331 L484_004374
L484_004417 L484_004431 L484_004456 L484_004457 L484_004492 L484_004503 L484_004515 L484_004536 L484_004537 L484_004558 L484_004700 L484_004702 L484_004732 L484_004751 L484_004783 L484_004785 L484_004818 L484_004820 L484_004832 L484_004893 L484_004903 L484_004959 L484_004982 L484_005085 L484_005185
L484_005217 L484_005218 L484_005243 L484_005257 L484_005259 L484_005325 L484_005347 L484_005379 L484_005395 L484_005410 L484_005430 L484_005439 L484_005482 L484_005536 L484_005572 L484_005680 L484_005703 L484_005707 L484_005709 L484_005733 L484_005872 L484_005873 L484_005900 L484_005904 L484_005965
L484_006040 L484_006189 L484_006341 L484_006376 L484_006381 L484_006445 L484_006476 L484_006486 L484_006502 L484_006573 L484_006593 L484_006669 L484_006690 L484_006780 L484_006781 L484_006801 L484_006808 L484_006810 L484_006877 L484_006880 L484_006905 L484_006915 L484_006929 L484_006934 L484_006935
L484_006990 L484_006995 L484_007063 L484_007101 L484_007114 L484_007124 L484_007188 L484_007218 L484_007219 L484_007299 L484_007300 L484_007311 L484_007402 L484_007468 L484_007479 L484_007504 L484_007547 L484_007560 L484_007586 L484_007597 L484_007619 L484_007635 L484_007676 L484_007684 L484_007716
L484_007718 L484_007719 L484_007763 L484_007782 L484_007792 L484_007805 L484_007839 L484_007908 L484_007917 L484_007944 L484_007982 L484_008002 L484_008072 L484_008087 L484_008100 L484_008106 L484_008108 L484_008139 L484_008146 L484_008233 L484_008237 L484_008247 L484_008287 L484_008296 L484_008315
L484_008316 L484_008317 L484_008318 L484_008377 L484_008402 L484_008472 L484_008554 L484_008556 L484_008582 L484_008619 L484_008648 L484_008675 L484_008681 L484_008704 L484_008749 L484_008903 L484_008908 L484_008927 L484_008929 L484_008947 L484_008967 L484_009030 L484_009069 L484_009082 L484_009119
L484_009191 L484_009257 L484_009266 L484_009269 L484_009366 L484_009367 L484_009384 L484_009428 L484_009438 L484_009448 L484_009451 L484_009466 L484_009510 L484_009714 L484_009738 L484_009807 L484_009829 L484_009848 L484_009858 L484_009886 L484_009969 L484_010017 L484_010044 L484_010066 L484_010107
L484_010213 L484_010246 L484_010268 L484_010308 L484_010341 L484_010380 L484_010407 L484_010420 L484_010421 L484_010433 L484_010462 L484_010468 L484_010479 L484_010480 L484_010489 L484_010505 L484_010508 L484_010557 L484_010587 L484_010691 L484_010699 L484_010724 L484_010730 L484_010739 L484_010758
L484_010846 L484_010857 L484_010945 L484_010990 L484_010991 L484_010996 L484_011038 L484_011057 L484_011101 L484_011102 L484_011177 L484_011194 L484_011207 L484_011381 L484_011419 L484_011446 L484_011480 L484_011481 L484_011486 L484_011525 L484_011530 L484_011549 L484_011616 L484_011682 L484_011684
L484_011752 L484_011888 L484_011889 L484_011912 L484_011931 L484_011955 L484_012007 L484_012030 L484_012040 L484_012134 L484_012221 L484_012229 L484_012239 L484_012321 L484_012356 L484_012357 L484_012364 L484_012386 L484_012448 L484_012473 L484_012493 L484_012494 L484_012517 L484_012569 L484_012628
L484_012738 L484_012740 L484_012746 L484_012747 L484_012781 L484_012782 L484_012788 L484_012883 L484_012898 L484_012917 L484_012998 L484_013018 L484_013030 L484_013033 L484_013138 L484_013163 L484_013172 L484_013257 L484_013274 L484_013304 L484_013322 L484_013327 L484_013359 L484_013388 L484_013414
L484_013592 L484_013608 L484_013610 L484_013642 L484_013673 L484_013684 L484_013735 L484_013736 L484_013749 L484_013840 L484_013866 L484_013877 L484_013889 L484_013924 L484_013981 L484_014005 L484_014021 L484_014035 L484_014158 L484_014159 L484_014162 L484_014166 L484_014180 L484_014181 L484_014188
L484_014231 L484_014250 L484_014275 L484_014300 L484_014345 L484_014358 L484_014400 L484_014420 L484_014443 L484_014456 L484_014457 L484_014491 L484_014504 L484_014526 L484_014569 L484_014583 L484_014586 L484_014587 L484_014628 L484_014634 L484_014650 L484_014651 L484_014657 L484_014679 L484_014724
L484_014741 L484_014782 L484_014796 L484_014935 L484_014942 L484_014999 L484_015006 L484_015082 L484_015141 L484_015166 L484_015169 L484_015184 L484_015290 L484_015303 L484_015304 L484_015314 L484_015373 L484_015427 L484_015485 L484_015486 L484_015489 L484_015550 L484_015638 L484_015658 L484_015699
L484_015765 L484_015816 L484_015829 L484_015854 L484_015855 L484_015859 L484_015907 L484_015919 L484_015979 L484_015982 L484_016061 L484_016063 L484_016082 L484_016086 L484_016218 L484_016246 L484_016247 L484_016436 L484_016441 L484_016466 L484_016586 L484_016587 L484_016604 L484_016616 L484_016666
L484_016669 L484_016763 L484_016767 L484_016782 L484_016858 L484_016891 L484_016902 L484_016904 L484_016917 L484_017043 L484_017058 L484_017059 L484_017118 L484_017237 L484_017278 L484_017286 L484_017292 L484_017295 L484_017323 L484_017324 L484_017336 L484_017363 L484_017388 L484_017445 L484_017474
L484_017571 L484_017608 L484_017616 L484_017635 L484_017645 L484_017709 L484_017726 L484_017758 L484_017817 L484_017912 L484_017935 L484_017943 L484_018021 L484_018083 L484_018102 L484_018106 L484_018129 L484_018130 L484_018190 L484_018205 L484_018253 L484_018273 L484_018288 L484_018292 L484_018299
L484_018330 L484_018347 L484_018423 L484_018480 L484_018526 L484_018538 L484_018670 L484_018738 L484_018764 L484_018875 L484_018935 L484_018945 L484_018987 L484_018999 L484_019043 L484_019047 L484_019065 L484_019076 L484_019080 L484_019084 L484_019086 L484_019094 L484_019126 L484_019135 L484_019149
L484_019157 L484_019165 L484_019259 L484_019332 L484_019410 L484_019470 L484_019488 L484_019491 L484_019533 L484_019540 L484_019551 L484_019575 L484_019595 L484_019610 L484_019613 L484_019630 L484_019690 L484_019698 L484_019773 L484_019797 L484_019821 L484_019840 L484_019848 L484_019947 L484_019948
L484_019974 L484_019990 L484_020060 L484_020137 L484_020155 L484_020193 L484_020195 L484_020273 L484_020346 L484_020447 L484_020468 L484_020532 L484_020607 L484_020803 L484_020836 L484_020896 L484_020941 L484_020953 L484_020954 L484_020976 L484_021008 L484_021009 L484_021059 L484_021070 L484_021088
L484_021141 L484_021150 L484_021195 L484_021205 L484_021218 L484_021232 L484_021239 L484_021260 L484_021267 L484_021292 L484_021333 L484_021345 L484_021373 L484_021429 L484_021498 L484_021500 L484_021551 L484_021556 L484_021557 L484_021619 L484_021628 L484_021640 L484_021694 L484_021773 L484_021821
L484_021835 L484_021845 L484_021861 L484_021905 L484_021980 L484_021988 L484_021991 L484_022004 L484_022096 L484_022229 L484_022258 L484_022270 L484_022282 L484_022396 L484_022413 L484_022427 L484_022432 L484_022465 L484_022515 L484_022523 L484_022533 L484_022554 L484_022569 L484_022577 L484_022710
L484_022713 L484_022731 L484_022742 L484_022754 L484_022758 L484_022764 L484_022785 L484_022786 L484_022822 L484_022860 L484_022920 L484_022942 L484_022969 L484_022997 L484_023026 L484_023029 L484_023075 L484_023128 L484_023157 L484_023168 L484_023174 L484_023278 L484_023311 L484_023344 L484_023348
L484_023380 L484_023388 L484_023438 L484_023458 L484_023459 L484_023521 L484_023522 L484_023547 L484_023561 L484_023625 L484_023650 L484_023671 L484_023675 L484_023702 L484_023719 L484_023724 L484_023770 L484_024014 L484_024032 L484_024103 L484_024115 L484_024119 L484_024185 L484_024193 L484_024196
L484_024223 L484_024236 L484_024244 L484_024262 L484_024295 L484_024296 L484_024327 L484_024359 L484_024378 L484_024384 L484_024395 L484_024403 L484_024455 L484_024465 L484_024541 L484_024573 L484_024684 L484_024815 L484_024820 L484_024842 L484_024916 L484_024929 L484_024943 L484_024957 L484_024981
L484_024991 L484_025013 L484_025067 L484_025151 L484_025182 L484_025219 L484_025342 L484_025398 L484_025405 L484_025434 L484_025479 L484_025514 L484_025517 L484_025550 L484_025591 L484_025597 L484_025639 L484_025693 L484_025751 L484_025771 L484_025775 L484_025804 L484_025829 L484_025841 L484_025845
L484_025850 L484_025881 L484_025919 L484_025940 L484_025971 L484_025991 L484_025992 L484_026006 L484_026011 L484_026016 L484_026022 L484_026028 L484_026035 L484_026036 L484_026049 L484_026050 L484_026064 L484_026070 L484_026092 L484_026111 L484_026114 L484_026133 L484_026195 L484_026259 L484_026273
L484_026290 L484_026311 L484_026319 L484_026335 L484_026344 L484_026346 L484_026349 L484_026374 L484_026409 L484_026465 L484_026477 L484_026482 L484_026490 L484_026519 L484_026526 L484_026574 L484_026606 L484_026626 L484_026654 L484_026669 L484_026721 L484_026789 L484_026824 L484_026859 L484_026870
L484_026881 L484_026885 L484_026888 L484_026912 L484_026928 L484_027049 L484_027086 L484_027147 L484_027171 L484_027189 L484_027208 L484_027234 L484_027271 L484_027284 L484_027297 L484_027314 L484_027315 L484_027336 L484_027354 L484_027409 L484_027529 L484_027531 L484_027544 L484_027548 L484_027559
L484_027608 L484_027609 L484_027623 L484_027644 L484_027670 L484_027672 L484_027851 L484_027862 L484_027874 L484_027904 L484_027907 L484_027934 L484_027939 L484_028082 L484_028083 L484_028096 LRR OTU Putative Serine/threonine-protein TMV Tropinone UDP-glycosyltransferase

Regulon: L484_010801 targets
